# Galactose metabolism - Pyrococcus woesei
KEGG pathway pwe00052
Organism: Pyrococcus woesei (Prokaryotes > Archaea > Methanobacteriota > Pyrococcus)
The steps and any description are KEGG's general ones. This genome's genes are matched to them by orthology.
Only part of this genome's gene assignments is listed here.
Class: Metabolism > Carbohydrate metabolism

## Reactions
Lactose => alpha-D-Glucose + D-Galactose. Lactose + H2O <=> alpha-D-Glucose + D-Galactose (R01678, EC 3.2.1.23). Catalysed by beta-galactosidase: bgaS (ACMFNG_03300), bgaS (ACMFNG_08805), bgaS (ACMFNG_08850), bgaS (ACMFNG_08920).
Galactan => D-Galactose. Galactan + H2O <=> D-Galactose + Galactan (R01105, EC 3.2.1.23). Catalysed by beta-galactosidase: bgaS; beta-galactosidase: glmA (ACMFNG_04935).
D-Glucose 1-phosphate <=> alpha-D-Glucose 6-phosphate (R00959, EC 5.4.2.2). Catalysed by phosphomannomutase / phosphoglucomutase: glmM (ACMFNG_06075).
